# Quorum sensing - Mycoplasma mobile
KEGG pathway mmo02024
Organism: Mycoplasma mobile (Prokaryotes > Bacteria > Mycoplasmatota > Mesomycoplasma)
Derived from the reference map by orthology, which does not show that the pathway is active here.
Class: Cellular Processes > Cellular community - prokaryotes

Quorum sensing (QS) is a regulatory system that allows bacteria to share information about cell density and adjust gene expression accordingly. All QS bacteria produce and release chemical signal molecules called autoinducers (AIs) that increase in concentration as a function of cell density. The most commonly studied AIs belong to one of the following three categories: acylated homoserine lactones, also referred to as AI-1, used by Gram-negative bacteria; peptide signals, used by Gram-positive bacteria; and AI-2, used by both Gram-negative and Gram-positive bacteria. QS can be divided into at least 4 steps: production of AIs by the bacterial cell; release of AIs, either actively or passively, into the surrounding environment; recognition of AIs by specific receptors; and leading to changes in gene regulation once they exceed a threshold concentration. The processes controlled by QS include virulence, competence, conjugation, antibiotic production, motility, sporulation, and biofilm formation.

[Genes]
oppB (MMOB4510): oligopeptide ABC transporter permease protein [K15581]
oppC (MMOB4500): oligopeptide ABC transporter permease protein [K15582]
pgk (MMOB4490): bidomainal protein [K15583]
oppF (MMOB4480): oligopeptide ABC transporter ATP-binding protein [K10823]
oppF (MMOB1570): oligopeptide ABC transporter ATP-binding protein [K10823]
yidC (MMOB6300): putative preprotein translocase subunit [K03217]
secDF (MMOB2720): secD- and secF-like type II secretion system protein [K12257]
MMOB1460: hypothetical protein [K03073]
secY (MMOB2540): preprotein translocase secY subunit [K03076]
secA (MMOB0860): preprotein translocase secA subunit [K03070; EC 7.4.2.8]
ftsY (MMOB1380): cell division protein ftsY [K03110]
ffh (MMOB5270): signal recognition particle GTPase [K03106; EC 3.6.5.4]
